Valine, leucine and isoleucine degradation - Pseudomonas rhizosphaerae
KEGG pathway prh00280
Organism: Pseudomonas rhizosphaerae (Prokaryotes > Bacteria > other Gammaproteobacteria > Pseudomonas)
Genes are placed on KEGG's reference pathway by orthology. The organism may not use every step.
Class: Metabolism > Amino acid metabolism

## Leucine degradation, leucine => acetoacetate + acetyl-CoA (module M00036, complete in this genome)
1. L-Leucine <=> 4-Methyl-2-oxopentanoate. L-Leucine + 2-Oxoglutarate <=> 4-Methyl-2-oxopentanoate + L-Glutamate (R01090, EC 2.6.1.42). Catalysed by branched-chain amino acid aminotransferase: LT40_09770.
2. 4-Methyl-2-oxopentanoate + Enzyme N6-(lipoyl)lysine => [Dihydrolipoyllysine-residue (2-methylpropanoyl)transferase] S-(3-methylbutanoyl)dihydrolipoyllysine. 4-Methyl-2-oxopentanoate + Thiamin diphosphate <=> 3-Methyl-1-hydroxybutyl-ThPP + CO2 (R07601, EC 1.2.4.4). Catalysed by 2-oxoisovalerate dehydrogenase E1 component subunit alpha: LT40_10935; 2-oxoisovalerate dehydrogenase E1 component subunit beta: LT40_10940. Then: 3-Methyl-1-hydroxybutyl-ThPP + Enzyme N6-(lipoyl)lysine <=> [Dihydrolipoyllysine-residue (2-methylpropanoyl)transferase] S-(3-methylbutanoyl)dihydrolipoyllysine + Thiamin diphosphate (R07602, EC 1.2.4.4). Catalysed by 2-oxoisovalerate dehydrogenase E1 component subunit alpha: LT40_10935; 2-oxoisovalerate dehydrogenase E1 component subunit beta: LT40_10940.
3. [Dihydrolipoyllysine-residue (2-methylpropanoyl)transferase] S-(3-methylbutanoyl)dihydrolipoyllysine => 3-Methylbutanoyl-CoA + Enzyme N6-(dihydrolipoyl)lysine. 3-Methylbutanoyl-CoA + Enzyme N6-(dihydrolipoyl)lysine <=> CoA + [Dihydrolipoyllysine-residue (2-methylpropanoyl)transferase] S-(3-methylbutanoyl)dihydrolipoyllysine (R04097, EC 2.3.1.168). Catalysed by 2-oxoisovalerate dehydrogenase E2 component (dihydrolipoyl transacylase): LT40_10945.
4. Enzyme N6-(dihydrolipoyl)lysine => Enzyme N6-(lipoyl)lysine. Enzyme N6-(dihydrolipoyl)lysine + NAD+ <=> Enzyme N6-(lipoyl)lysine + NADH + H+ (R07618, EC 1.8.1.4). Catalysed by dihydrolipoyl dehydrogenase: LT40_12815.
5. From the product of step 3: 3-Methylbutanoyl-CoA => 3-Methylcrotonyl-CoA. 3-Methylbutanoyl-CoA + FAD <=> 3-Methylcrotonyl-CoA + FADH2 (R04095, EC 1.3.8.4, 1.3.8.7). Catalysed by acyl-CoA dehydrogenase: LT40_06400; isovaleryl-CoA dehydrogenase: LT40_06935.
6. 3-Methylcrotonyl-CoA => 3-Methylglutaconyl-CoA. ATP + 3-Methylcrotonyl-CoA + HCO3- <=> ADP + Orthophosphate + 3-Methylglutaconyl-CoA (R04138, EC 6.4.1.4). Catalysed by 3-methylcrotonyl-CoA carboxylase alpha subunit: LT40_06950; 3-methylcrotonyl-CoA carboxylase beta subunit: LT40_06940.
7. 3-Methylglutaconyl-CoA <=> (S)-3-Hydroxy-3-methylglutaryl-CoA. (S)-3-Hydroxy-3-methylglutaryl-CoA <=> 3-Methylglutaconyl-CoA + H2O (R02085, EC 4.2.1.18). Catalysed by methylglutaconyl-CoA hydratase: LT40_06945.
8. (S)-3-Hydroxy-3-methylglutaryl-CoA => Acetoacetate. (S)-3-Hydroxy-3-methylglutaryl-CoA <=> Acetyl-CoA + Acetoacetate (R01360, EC 4.1.3.4). Catalysed by hydroxymethylglutaryl-CoA lyase: LT40_06955, LT40_07850.

## Further reactions
Propanoyl-CoA => (S)-Methylmalonyl-CoA. ATP + Propanoyl-CoA + HCO3- <=> ADP + Orthophosphate + (S)-Methylmalonyl-CoA (R01859, EC 6.4.1.3). Catalysed by acetyl-CoA/propionyl-CoA/long-chain acyl-CoA carboxylase, biotin carboxylase, biotin carboxyl carrier protein: LT40_19450.
3-Methyl-2-oxobutanoic acid + Thiamin diphosphate => 2-Methyl-1-hydroxypropyl-ThPP. 3-Methyl-2-oxobutanoic acid + Thiamin diphosphate <=> 2-Methyl-1-hydroxypropyl-ThPP + CO2 (R07599, EC 1.2.4.4). Catalysed by 2-oxoisovalerate dehydrogenase E1 component subunit alpha: LT40_10935; 2-oxoisovalerate dehydrogenase E1 component subunit beta: LT40_10940.
2-Methyl-1-hydroxypropyl-ThPP + Enzyme N6-(lipoyl)lysine <=> [Dihydrolipoyllysine-residue (2-methylpropanoyl)transferase] S-(2-methylpropanoyl)dihydrolipoyllysine + Thiamin diphosphate (R07600, EC 1.2.4.4). Catalysed by 2-oxoisovalerate dehydrogenase E1 component subunit alpha: LT40_10935; 2-oxoisovalerate dehydrogenase E1 component subunit beta: LT40_10940.
(S)-3-Methyl-2-oxopentanoic acid + Thiamin diphosphate => 2-Methyl-1-hydroxybutyl-ThPP. (S)-3-Methyl-2-oxopentanoic acid + Thiamin diphosphate <=> 2-Methyl-1-hydroxybutyl-ThPP + CO2 (R07603, EC 1.2.4.4). Catalysed by 2-oxoisovalerate dehydrogenase E1 component subunit alpha: LT40_10935; 2-oxoisovalerate dehydrogenase E1 component subunit beta: LT40_10940.
Enzyme N6-(lipoyl)lysine + 2-Methyl-1-hydroxybutyl-ThPP => [Dihydrolipoyllysine-residue (2-methylpropanoyl)transferase] S-(2-methylbutanoyl)dihydrolipoyllysine + Thiamin diphosphate. 2-Methyl-1-hydroxybutyl-ThPP + Enzyme N6-(lipoyl)lysine <=> [Dihydrolipoyllysine-residue (2-methylpropanoyl)transferase] S-(2-methylbutanoyl)dihydrolipoyllysine + Thiamin diphosphate (R07604, EC 1.2.4.4). Catalysed by 2-oxoisovalerate dehydrogenase E1 component subunit alpha: LT40_10935; 2-oxoisovalerate dehydrogenase E1 component subunit beta: LT40_10940.
[Dihydrolipoyllysine-residue (2-methylpropanoyl)transferase] S-(2-methylbutanoyl)dihydrolipoyllysine => (S)-2-Methylbutanoyl-CoA + Enzyme N6-(dihydrolipoyl)lysine. (S)-2-Methylbutanoyl-CoA + Enzyme N6-(dihydrolipoyl)lysine <=> CoA + [Dihydrolipoyllysine-residue (2-methylpropanoyl)transferase] S-(2-methylbutanoyl)dihydrolipoyllysine (R03174, EC 2.3.1.168). Catalysed by 2-oxoisovalerate dehydrogenase E2 component (dihydrolipoyl transacylase): LT40_10945.
(S)-2-Methylbutanoyl-CoA => 2-Methylbut-2-enoyl-CoA. (S)-2-Methylbutanoyl-CoA + Acceptor <=> 2-Methylbut-2-enoyl-CoA + Reduced acceptor (R03172, EC 1.3.8.7). Catalysed by acyl-CoA dehydrogenase: LT40_06400.
2-Methylbut-2-enoyl-CoA => (2S,3S)-3-Hydroxy-2-methylbutanoyl-CoA. (2S,3S)-3-Hydroxy-2-methylbutanoyl-CoA <=> 2-Methylbut-2-enoyl-CoA + H2O (R04204, EC 4.2.1.17). Catalysed by enoyl-CoA hydratase: LT40_07440; 3-hydroxyacyl-CoA dehydrogenase / enoyl-CoA hydratase / 3-hydroxybutyryl-CoA epimerase / enoyl-CoA isomerase: fadB (LT40_07380).
(2S,3S)-3-Hydroxy-2-methylbutanoyl-CoA <=> 2-Methylacetoacetyl-CoA. (2S,3S)-3-Hydroxy-2-methylbutanoyl-CoA + NAD+ <=> 2-Methylacetoacetyl-CoA + NADH + H+ (R04203, EC 1.1.1.35). Catalysed by 3-hydroxyacyl-CoA dehydrogenase / enoyl-CoA hydratase / 3-hydroxybutyryl-CoA epimerase / enoyl-CoA isomerase: fadB.
2-Methylacetoacetyl-CoA => Propanoyl-CoA + Acetyl-CoA. Propanoyl-CoA + Acetyl-CoA <=> CoA + 2-Methylacetoacetyl-CoA (R00927, EC 2.3.1.16). Catalysed by acetyl-CoA acyltransferase: fadA (LT40_07385).
Acetyl-CoA <=> Acetoacetyl-CoA. 2 Acetyl-CoA <=> CoA + Acetoacetyl-CoA (R00238, EC 2.3.1.16, 2.3.1.9). Catalysed by acetyl-CoA C-acetyltransferase: LT40_08645, LT40_10600, LT40_11465, LT40_13605; acetyl-CoA acyltransferase: fadA.
[Dihydrolipoyllysine-residue (2-methylpropanoyl)transferase] S-(2-methylpropanoyl)dihydrolipoyllysine => 2-Methylpropanoyl-CoA + Enzyme N6-(dihydrolipoyl)lysine. 2-Methylpropanoyl-CoA + Enzyme N6-(dihydrolipoyl)lysine <=> CoA + [Dihydrolipoyllysine-residue (2-methylpropanoyl)transferase] S-(2-methylpropanoyl)dihydrolipoyllysine (R02662, EC 2.3.1.168). Catalysed by 2-oxoisovalerate dehydrogenase E2 component (dihydrolipoyl transacylase): LT40_10945.
2-Methylpropanoyl-CoA => 2-Methylprop-2-enoyl-CoA. 2-Methylpropanoyl-CoA + Acceptor <=> 2-Methylprop-2-enoyl-CoA + Reduced acceptor (R02661, EC 1.3.8.7). Catalysed by acyl-CoA dehydrogenase: LT40_06400.
2-Methylprop-2-enoyl-CoA => (S)-3-Hydroxyisobutyryl-CoA. 2-Methylprop-2-enoyl-CoA + H2O <=> (S)-3-Hydroxyisobutyryl-CoA (R04224, EC 4.2.1.17). Catalysed by enoyl-CoA hydratase: LT40_07440; 3-hydroxyacyl-CoA dehydrogenase / enoyl-CoA hydratase / 3-hydroxybutyryl-CoA epimerase / enoyl-CoA isomerase: fadB.
(S)-3-Hydroxyisobutyrate <=> (S)-Methylmalonate semialdehyde. (S)-3-Hydroxyisobutyrate + NAD+ <=> (S)-Methylmalonate semialdehyde + NADH + H+ (R05066, EC 1.1.1.31). Catalysed by 3-hydroxyisobutyrate dehydrogenase: LT40_13430.
(S)-Methylmalonate semialdehyde => Methylmalonate. (S)-Methylmalonate semialdehyde + NAD+ + H2O <=> Methylmalonate + NADH + H+ (R03869, EC 1.2.1.3). Catalysed by aldehyde dehydrogenase (NAD+): LT40_07115, LT40_07160, LT40_15485.
3-Methylcrotonyl-CoA <=> 3-Hydroxyisovaleryl-CoA. 3-Hydroxyisovaleryl-CoA <=> 3-Methylcrotonyl-CoA + H2O (R04137, EC 4.2.1.17). Catalysed by enoyl-CoA hydratase: LT40_07440; 3-hydroxyacyl-CoA dehydrogenase / enoyl-CoA hydratase / 3-hydroxybutyryl-CoA epimerase / enoyl-CoA isomerase: fadB.
Acetoacetate <=> Acetoacetyl-CoA. Succinyl-CoA + Acetoacetate <=> Succinate + Acetoacetyl-CoA (R00410, EC 2.8.3.5). Catalysed by 3-oxoacid CoA-transferase subunit B: LT40_11360.
L-Valine <=> 3-Methyl-2-oxobutanoic acid. L-Valine + 2-Oxoglutarate <=> 3-Methyl-2-oxobutanoic acid + L-Glutamate (R01214, EC 2.6.1.42). Catalysed by branched-chain amino acid aminotransferase: LT40_09770.
2-Methyl-3-oxopropanoate => Propanoyl-CoA. 2-Methyl-3-oxopropanoate + CoA + NAD+ <=> Propanoyl-CoA + CO2 + NADH + H+ (R00922, EC 1.2.1.27). Catalysed by malonate-semialdehyde dehydrogenase (acetylating) / methylmalonate-semialdehyde dehydrogenase: LT40_13435, LT40_13485.
L-Isoleucine <=> (S)-3-Methyl-2-oxopentanoic acid. L-Isoleucine + 2-Oxoglutarate <=> (S)-3-Methyl-2-oxopentanoic acid + L-Glutamate (R02199, EC 2.6.1.42). Catalysed by branched-chain amino acid aminotransferase: LT40_09770.
L-3-Aminoisobutanoate <=> (S)-Methylmalonate semialdehyde. L-Alanine + (S)-Methylmalonate semialdehyde <=> Pyruvate + L-3-Aminoisobutanoate (R04187, EC 2.6.1.18). Catalysed by beta-alanine--pyruvate transaminase: LT40_13490.
L-3-Aminoisobutanoate <=> (S)-Methylmalonate semialdehyde. L-3-Aminoisobutanoate + 2-Oxoglutarate <=> (S)-Methylmalonate semialdehyde + L-Glutamate (R04188, EC 2.6.1.22). Catalysed by 4-aminobutyrate aminotransferase / (S)-3-amino-2-methylpropionate transaminase / 5-aminovalerate transaminase: LT40_15450.

## Modules complete in this genome
Leucine degradation, leucine => acetoacetate + acetyl-CoA (M00036)
